MapMan bin: Cell wall organisation > pectin > homogalacturonan > biosynthesis > methyltransferase (CGR)
Species: Digitaria exilis
Database: MapMan bin assignment (PLAZA 5.0)
Identifier: 21.3.1.1.3
Parent bin: Cell wall organisation > pectin > homogalacturonan > biosynthesis

Genes assigned to this bin (2):
- Dexi5A01G0006910
- Dexi5B01G0007380
